A KEGG organism pathway
Organism: Euwallacea similis (Eukaryotes > Animals > Insects > Coleoptera)
Genes are placed on KEGG's reference pathway by orthology. The organism may not use every step.

Genes
* 136417037: lysosome-associated membrane glycoprotein 2-like [K06528]
* Dg (136411108): (RefSeq) uncharacterized protein Dg [K06265]
* zip (136416868): (RefSeq) myosin heavy chain, non-muscle isoform X1 [K10352]

The pathway described above: Virion - Lassa virus and SFTS virus - Euwallacea similis
KEGG pathway esim03273
Class: Genetic Information Processing > Information processing in viruses
